Organism: Brevibacterium rongguiense. Proteins placed by automatic annotation (unreviewed entries).

Sub-pathway: dimethylallyl diphosphate from (2E)-4-hydroxy-3-methylbutenyl diphosphate
Step 1 of 1: 4-hydroxy-3-methylbut-2-enyl diphosphate reductase (EC 1.17.7.4). Genes: ispH (GSY69_06650, A0A6N9H6C2)
  isopentenyl diphosphate + 2 oxidized [2Fe-2S]-[ferredoxin] + H2O = (2E)-4-hydroxy-3-methylbut-2-enyl diphosphate + 2 reduced [2Fe-2S]-[ferredoxin] + 2 H(+) [RHEA:24488]
  dimethylallyl diphosphate + 2 oxidized [2Fe-2S]-[ferredoxin] + H2O = (2E)-4-hydroxy-3-methylbut-2-enyl diphosphate + 2 reduced [2Fe-2S]-[ferredoxin] + 2 H(+) [RHEA:24825]

Sub-pathway: dimethylallyl diphosphate from isopentenyl diphosphate
Step 1 of 1: isopentenyl-diphosphate Delta-isomerase (EC 5.3.3.2). Genes: idi (GSY69_05200, A0A6N9H5N8)
  isopentenyl diphosphate = dimethylallyl diphosphate [RHEA:23284]

Pathway: dimethylallyl diphosphate biosynthesis (isoprenoid biosynthesis) in Brevibacterium rongguiense.
